Oxidoreductases: acting on the CH-OH group of donors (EC 1.1) in the metabolic network seed_Seed272561_1 of Chlamydia trachomatis serovar D (strain ATCC VR-885 / DSM 19411 / UW-3/Cx)

- 6-phospho-D-gluconate:NADP+ 2-oxidoreductase (decarboxylating) (rxn01115): NADP(+) + 6-phospho-D-gluconate => NADPH + CO2 + D-ribulose 5-phosphate [cytoplasm]. Genes: peg.64. EC 1.1.1.44
- R01652 (rxn01208): (2S)-2-isopropyl-3-oxosuccinate + H(+) => CO2 + 4-methyl-2-oxopentanoate [cytoplasm]. EC 1.1.1.85
- Shikimate:NADP+ 3-oxidoreductase (rxn01740): NADP(+) + shikimate <=> NADPH + H(+) + 3-dehydroshikimate [cytoplasm]. Genes: peg.377. EC 1.1.1.25
- R07406 (rxn05116): (2S)-2-amino-3-oxo-4-(phosphonatooxy)butanoate(3-) + 2 H(+) => 3-amino-2-oxopropyl phosphate + CO2 [cytoplasm]. EC 1.1.1.262
- 4-methyl-3-oxo-hexanoyl-ACP:NADP+ oxidoreductase (rxn05360): 4-methyl-3-hydroxy-hexanoyl-ACP + NADP(+) <=> 4-methyl-3-oxo-hexanoyl-ACP + NADPH [cytoplasm]. Genes: peg.240. EC 1.1.1.0
- 6-methyl-3-oxo-octanoyl-ACP:NADP+ oxidoreductase (rxn05364): 6-methyl-3-hydroxy-octanoyl-ACP + NADP(+) <=> 6-methyl-3-oxo-octanoyl-ACP + NADPH [cytoplasm]. Genes: peg.240. EC 1.1.1.0
- 8-methyl-3-oxo-decanoyl-ACP:NADP+ oxidoreductase (rxn05368): 8-methyl-3-hydroxy-decanoyl-ACP + NADP(+) <=> 8-methyl-3-oxo-decanoyl-ACP + NADPH [cytoplasm]. Genes: peg.240. EC 1.1.1.0
- 10-methyl-3-oxo-dodecanoyl-ACP:NADP+ oxidoreductase (rxn05372): NADP(+) + 10-methyl-3-hydroxy-dodecanoyl-ACP <=> NADPH + 10-methyl-3-oxo-dodecanoyl-ACP [cytoplasm]. Genes: peg.240. EC 1.1.1.0
- 12-methyl-3-oxo-tetra-decanoyl-ACP:NADP+ oxidoreductase (rxn05376): NADP(+) + 12-methyl-3-hydroxy-tetra-decanoyl-ACP <=> NADPH + 12-methyl-3-oxo-tetra-decanoyl-ACP [cytoplasm]. Genes: peg.240. EC 1.1.1.0
- 14-methyl-3-oxo-hexa-decanoyl-ACP:NADP+ oxidoreductase (rxn05380): NADP(+) + 14-methyl-3-hydroxy-hexa-decanoyl-ACP <=> NADPH + 14-methyl-3-oxo-hexa-decanoyl-ACP [cytoplasm]. Genes: peg.240. EC 1.1.1.0
- 5-methyl-3-oxo-hexanoyl-ACP:NADP+ oxidoreductase (rxn05385): 5-methyl-3-hydroxy-hexanoyl-ACP + NADP(+) <=> 5-methyl-3-oxo-hexanoyl-ACP + NADPH [cytoplasm]. Genes: peg.240. EC 1.1.1.0
- 7-methyl-3-oxo-octanoyl-ACP:NADP+ oxidoreductase (rxn05389): 7-methyl-3-hydroxy-octanoyl-ACP + NADP(+) <=> 7-methyl-3-oxo-octanoyl-ACP + NADPH [cytoplasm]. Genes: peg.240. EC 1.1.1.0
- 9-methyl-3-oxo-decanoyl-ACP:NADP+ oxidoreductase (rxn05393): 9-methyl-3-hydroxy-decanoyl-ACP + NADP(+) <=> 9-methyl-3-oxo-decanoyl-ACP + NADPH [cytoplasm]. Genes: peg.240. EC 1.1.1.0
- 11-methyl-3-oxo-dodecanoyl-ACP:NADP+ oxidoreductase (rxn05397): NADP(+) + 11-methyl-3-hydroxy-dodecanoyl-ACP <=> NADPH + 11-methyl-3-oxo-dodecanoyl-ACP [cytoplasm]. Genes: peg.240. EC 1.1.1.0
- 13-methyl-3-oxo-tetra-decanoyl-ACP:NADP+ oxidoreductase (rxn05401): NADP(+) + 13-methyl-3-hydroxy-tetra-decanoyl-ACP <=> NADPH + 13-methyl-3-oxo-tetra-decanoyl-ACP [cytoplasm]. Genes: peg.240. EC 1.1.1.0
- 15-methyl-3-oxo-hexa-decanoyl-ACP:NADP+ oxidoreductase (rxn05405): NADP(+) + 15-methyl-3-hydroxy-hexa-decanoyl-ACP <=> NADPH + 15-methyl-3-oxo-hexa-decanoyl-ACP [cytoplasm]. Genes: peg.240. EC 1.1.1.0
- 4-methyl-3-oxo-pentanoyl-ACP:NADP+ oxidoreductase (rxn05410): 4-methyl-3-hydroxy-pentanoyl-ACP + NADP(+) <=> 4-methyl-3-oxo-pentanoyl-ACP + NADPH [cytoplasm]. Genes: peg.240. EC 1.1.1.0
- 6-methyl-3-oxo-heptanoyl-ACP:NADP+ oxidoreductase (rxn05414): 6-methyl-3-hydroxy-heptanoyl-ACP + NADP(+) <=> 6-methyl-3-oxo-heptanoyl-ACP + NADPH [cytoplasm]. Genes: peg.240. EC 1.1.1.0
- 8-methyl-3-oxo-nonanoyl-ACP:NADP+ oxidoreductase (rxn05418): 8-methyl-3-hydroxy-nonanoyl-ACP + NADP(+) <=> 8-methyl-3-oxo-nonanoyl-ACP + NADPH [cytoplasm]. Genes: peg.240. EC 1.1.1.0
- 10-methyl-3-oxo-undecanoyl-ACP:NADP+ oxidoreductase (rxn05422): NADP(+) + 10-methyl-3-hydroxy-undecanoyl-ACP <=> NADPH + 10-methyl-3-oxo-undecanoyl-ACP [cytoplasm]. Genes: peg.240. EC 1.1.1.0
- 12-methyl-3-oxo-tridecanoyl-ACP:NADP+ oxidoreductase (rxn05426): NADP(+) + 12-methyl-3-hydroxy-tridecanoyl-ACP <=> NADPH + 12-methyl-3-oxo-tridecanoyl-ACP [cytoplasm]. Genes: peg.240. EC 1.1.1.0
- 14-methyl-3-oxo-pentadecanoyl-ACP:NADP+ oxidoreductase (rxn05430): NADP(+) + 14-methyl-3-hydroxy-pentadecanoyl-ACP <=> NADPH + 14-methyl-3-oxo-pentadecanoyl-ACP [cytoplasm]. Genes: peg.240. EC 1.1.1.0
- 3-Hydroxyoctodecanoyl-ACP:NADP+ oxidoreductase (rxn05461): 3-Hydroxyoctodecanoyl-ACP + NADP(+) <=> 3-Oxooctodecanoyl-ACP + NADPH [cytoplasm]. Genes: peg.240. EC 1.1.1.0
- dTDP-6-deoxy-L-mannose:NADP+ 4-oxidoreductase (rxn02003): dTDP-4-dehydro-beta-L-rhamnose + NADPH + H(+) <=> dTDP-beta-L-rhamnose + NADP(+) [cytoplasm]. EC 1.1.1.133
- 1-Deoxy-D-xylulose-5-phosphate isomeroreductase (rxn03958): NADP(+) + 2-C-methyl-D-erythritol 4-phosphate <=> NADPH + H(+) + 1-deoxy-D-xylulose 5-phosphate [cytoplasm]. Genes: peg.72. EC 1.1.1.267
- beta-D-Glucose-6-phosphate:NADP+ 1-oxoreductase (rxn01975): 6-phospho-D-glucono-1,5-lactone + NADPH + H(+) <=> beta-D-glucose 6-phosphate + NADP(+) [cytoplasm]. Genes: peg.187. EC 1.1.1.49
- (S)-malate:NAD+ oxidoreductase (rxn00248): NADH + H(+) + oxaloacetate <=> (S)-malate + NAD(+) [cytoplasm]. Genes: peg.383. EC 1.1.1.37
- D-glucose-6-phosphate:NADP+ 1-oxidoreductase (rxn00604): 6-phospho-D-glucono-1,5-lactone + NADPH + H(+) <=> D-glucose 6-phosphate + NADP(+) [cytoplasm]. Genes: peg.187. EC 1.1.1.49
- 5-amino-6-(5-phosphoribitylamino)uracil:NADP+ 1'-oxidoreductase (rxn02474): 5-Amino-6--5-phosphoribitylaminouracil + NADP(+) <=> 5-Amino-6--5-phosphoribosylaminouracil + NADPH + H(+) [cytoplasm]. Genes: peg.747. EC 1.1.1.193
- sn-Glycerol-3-phosphate:NAD+ 2-oxidoreductase (rxn00611): NADH + H(+) + dihydroxyacetone phosphate <=> NAD(+) + sn-glycerol 3-phosphate [cytoplasm]. Genes: peg.731. EC 1.1.1.94, 1.1.1.8
- R03758 (rxn02666): (2S)-2-amino-3-oxobutanoate + H(+) => aminoacetone + CO2 [cytoplasm]. EC 1.1.1.381
- sn-Glycerol-3-phosphate:NADP+ 2-oxidoreductase (rxn00612): NADP(+) + sn-glycerol 3-phosphate <=> NADPH + H(+) + dihydroxyacetone phosphate [cytoplasm]. Genes: peg.731. EC 1.1.1.94
